One subsystem of Path2Models BMID000000140267, a genome-scale metabolic model of Korarchaeum cryptofilum (strain OPF8): 3 reactions and 6 genes.
The model assigns no subsystems; reactions are grouped by the KEGG pathway of their KEGG reaction, so a group may be only a fragment of its pathway. Arrows are two-way because the pipeline did not curate directions.

- H(+) + dTDP-4-dehydro-6-deoxy-L-mannose(2-) + NADPH <-> NADP(+) + dTDP-6-deoxy-beta-L-mannose in the intracellular. dTDP-6-deoxy-L-talose:NADP+ 4-oxidoreductase (EC 1.1.1.133, 1.1.1.134), encoded by rfbD or MetaCyc_GH12_847_MONOMER.
- dTDP-4-dehydro-6-deoxy-L-mannose(2-) <-> dTDP-4-dehydro-6-deoxy-alpha-D-glucose in the intracellular. dTDP-4-dehydro-6-deoxy-D-glucose 3,5-epimerase (EC 5.1.3.13), encoded by rfbC or MetaCyc_GH12_848_MONOMER.
- H2O + dTDP-4-dehydro-6-deoxy-alpha-D-glucose <-> dTDP-alpha-D-glucose in the intracellular. dTDPglucose 4,6-hydro-lyase (EC 4.2.1.46), encoded by rfbB or MetaCyc_GH12_846_MONOMER.

Subsystem: Polyketide sugar unit biosynthesis